A KEGG organism pathway
Organism: Nonlabens tegetincola (Prokaryotes > Bacteria > Bacteroidota > Nonlabens)
Derived from the reference map by orthology, which does not show that the pathway is active here.
Only part of this genome's gene assignments is listed here.

[Genes]
- BST91_00060: RNA polymerase sigma-54 factor [K03092]

Name of this pathway: Flagellar assembly - Nonlabens tegetincola
KEGG pathway nsd02040
Class: Cellular Processes > Cell motility
